A KEGG organism pathway
Organism: Pseudomonas benzopyrenica (Prokaryotes > Bacteria > other Gammaproteobacteria > Pseudomonas)
The steps and any description are KEGG's general ones. This genome's genes are matched to them by orthology.
Only part of this genome's gene assignments is listed here.

Interactions and regulation (reference wiring, genes placed by orthology):
* Key: -> activation, -| inhibition, => induced expression, =| repressed expression, --- binding, -+- dissociation, ..> indirect effect, -/- lost interaction, ... state change.
* tusB -> tusC
* tusD -> tusC

Genes:
* mnmA (V6W80_13920): tRNA-uridine 2-sulfurtransferase [K00566; EC 2.8.1.13]
* V6W80_21380: rhodanese-like domain-containing protein [K01011; EC 2.8.1.1, 2.8.1.2]
* thiI (V6W80_22155): tRNA uracil 4-sulfurtransferase [K03151; EC 2.8.1.4]
* thiS (V6W80_03265): sulfur carrier protein [K03154]
* moaE (V6W80_03850): molybdopterin synthase catalytic subunit [K03635; EC 2.8.1.12]
* moaC (V6W80_03840): cyclic pyranopterin monophosphate synthase [K03637; EC 4.6.1.17]
* moaB (V6W80_08090): molybdopterin adenylyltransferase [K03638; EC 2.7.7.75]
* tusD (V6W80_09735): tRNA 2-thiouridine synthesizing protein D [K07235; EC 2.8.1.-]
* tusC (V6W80_09730): tRNA 2-thiouridine synthesizing protein C [K07236]
* tusB (V6W80_09725): tRNA 2-thiouridine synthesizing protein B [K07237]

The pathway described above: Sulfur relay system - Pseudomonas benzopyrenica
KEGG pathway pben04122
Class: Genetic Information Processing > Folding, sorting and degradation

Ubiquitin and ubiquitin-like proteins (Ubls) are signalling messengers that control many cellular functions, such as cell proliferation, apoptosis, and DNA repair. It is suggested that Ub-protein modification evolved from prokaryotic sulfurtransfer systems. Molybdenum cofactor (Moco) and thiamin are sulfur-containing cofactors whose biosynthesis includes a key sulfur transfer step that uses unique sulfur carrier proteins, MoaD and ThiS. Ubiquitin, MoaD, and ThiS are all structurally related proteins whose C-termini are activated through adenylation by homologous E1-like enzymes. s2T biosynthesis may share similar chemistry with Moco and thiamin synthesis. In Saccharomyces cerevisiae, Urm1 and Uba4 function as part of a ubl protein conjugation system, though they have sequence homology to bacterial sulfur-transfer enzymes and the ability to function in sulfur transfer.
